AGORA2 Streptococcus salivarius ERR2221359: Pyrimidine synthesis
Organism: Streptococcus salivarius ERR2221359
23 reactions and 17 genes.

1. Carbamoyl-Phosphate Synthase (Glutamine-Hydrolysing), EC 6.3.5.5
   2 ATP + L-glutamine + H2O + Bicarbonate → 2 ADP + Carbamoyl phosphate + L-glutamate + 2 H+ + phosphate  (cytosol)
   Genes: ERR2221359.contigs.RAST.CDS.403 and ERR2221359.contigs.RAST.CDS.404

2. aspartate carbamoyltransferase, EC 2.1.3.2
   L-aspartate + Carbamoyl phosphate → N-Carbamoyl-L-aspartate + H+ + phosphate  (cytosol)
   Genes: ERR2221359.contigs.RAST.CDS.402

3. Dihydroorotase, EC 3.5.2.3
   (S)-dihydroorotate + H2O ⇌ N-Carbamoyl-L-aspartate + H+  (cytosol)
   Genes: ERR2221359.contigs.RAST.CDS.354

4. CTP Synthase (Glutamine), EC 6.3.4.2
   ATP + L-glutamine + H2O + UTP → ADP + CTP + L-glutamate + 2 H+ + phosphate  (cytosol)
   Genes: ERR2221359.contigs.RAST.CDS.422

5. dihydoorotic acid dehydrogenase (quinone8), EC 1.3.5.2
   (S)-dihydroorotate + Ubiquinone-8 → Orotate + Ubiquinol-8  (cytosol)
   Genes: (ERR2221359.contigs.RAST.CDS.1370 or ERR2221359.contigs.RAST.CDS.937) and ERR2221359.contigs.RAST.CDS.938

6. Orotidine-5-phosphate pyrophosphate phosphoribosyltransferase, EC 2.4.2.10
   Orotate + 5-Phospho-alpha-D-ribose 1-diphosphate → Orotidine 5-phosphate + Diphosphate  (cytosol)
   Genes: ERR2221359.contigs.RAST.CDS.934

7. Orotidine-5-Phosphate Decarboxylase, EC 4.1.1.23
   H+ + Orotidine 5-phosphate → CO2 + UMP  (cytosol)
   Genes: ERR2221359.contigs.RAST.CDS.935

8. dihydroorotic acid (menaquinone-8), EC 1.3.5.2
   (S)-dihydroorotate + Menaquinone 8 → Menaquinol 8 + Orotate  (cytosol)
   Genes: (ERR2221359.contigs.RAST.CDS.1370 or ERR2221359.contigs.RAST.CDS.937) and ERR2221359.contigs.RAST.CDS.938

9. Uridine Kinase (ATP:Uridine), EC 2.7.1.213, 2.7.1.48
   ATP + Uridine → ADP + H+ + UMP  (cytosol)
   Genes: ERR2221359.contigs.RAST.CDS.1440

10. cytidine kinase (dCTP:Cytidine), EC 2.7.1.48
   Cytidine + dCTP → CMP + dCDP + H+  (cytosol)
   Genes: ERR2221359.contigs.RAST.CDS.1440

11. cytidine kinase (dUTP:Cytidine), EC 2.7.1.48
   Cytidine + dUTP → CMP + dUDP + H+  (cytosol)
   Genes: ERR2221359.contigs.RAST.CDS.1440

12. cytidine kinase (dATP:Cytidine), EC 2.7.1.48
   Cytidine + dATP → CMP + dADP + H+  (cytosol)
   Genes: ERR2221359.contigs.RAST.CDS.1440

13. cytidine kinase (dGTP:Cytidine), EC 2.7.1.48
   Cytidine + dGTP → CMP + dGDP + H+  (cytosol)
   Genes: ERR2221359.contigs.RAST.CDS.1440

14. cytidine kinase (dTTP:Cytidine), EC 2.7.1.48
   Cytidine + dTTP → CMP + dTDP + H+  (cytosol)
   Genes: ERR2221359.contigs.RAST.CDS.1440

15. uridine kinase (GTP:Uridine), EC 2.7.1.48
   GTP + Uridine → GDP + H+ + UMP  (cytosol)
   Genes: ERR2221359.contigs.RAST.CDS.1440

16. uridine kinase (ITP:Uridine), EC 2.7.1.48
   ITP(3-) + Uridine → H+ + IDP(3-) + UMP  (cytosol)
   Genes: ERR2221359.contigs.RAST.CDS.1440

17. uridine kinase (UTP:Uridine), EC 2.7.1.48
   Uridine + UTP → H+ + UDP + UMP  (cytosol)
   Genes: ERR2221359.contigs.RAST.CDS.1440

18. uridine kinase (dCTP:Uridine), EC 2.7.1.48
   dCTP + Uridine → dCDP + H+ + UMP  (cytosol)
   Genes: ERR2221359.contigs.RAST.CDS.1440

19. uridine kinase (dUTP:Uridine), EC 2.7.1.48
   dUTP + Uridine → dUDP + H+ + UMP  (cytosol)
   Genes: ERR2221359.contigs.RAST.CDS.1440

20. uridine kinase (dATP:Uridine), EC 2.7.1.48
   dATP + Uridine → dADP + H+ + UMP  (cytosol)
   Genes: ERR2221359.contigs.RAST.CDS.1440

21. uridine kinase (dGTP:Uridine), EC 2.7.1.48
   dGTP + Uridine → dGDP + H+ + UMP  (cytosol)
   Genes: ERR2221359.contigs.RAST.CDS.1440

22. uridine kinase (dTTP:Uridine), EC 2.7.1.48
   dTTP + Uridine → dTDP + H+ + UMP  (cytosol)
   Genes: ERR2221359.contigs.RAST.CDS.1440

23. yUMP synthetase, EC 4.2.1.70
   alpha-D-Ribose 5-phosphate + uracil ⇌ H2O + Pseudouridine 5-phosphate  (cytosol)
   Genes: (ERR2221359.contigs.RAST.CDS.75 and ERR2221359.contigs.RAST.CDS.918) or ((ERR2221359.contigs.RAST.CDS.1676 or ERR2221359.contigs.RAST.CDS.1926) and unknown genes and ERR2221359.contigs.RAST.CDS.1048 and unknown gene and ERR2221359.contigs.RAST.CDS.399)